NADH dehydrogenase in Rhodoblastus SSC7

Genome GCA_013693735.1 (Alphaproteobacteria); 11 of 15 orthologous groups present.

- NuoD, NADH:ubiquinone oxidoreductase 49 kD subunit (chain D) (COG0649; EC 7.1.1.2): HZY79_10300 (QLP97697.1, 397 aa)
- NuoK, NADH:ubiquinone oxidoreductase subunit 11 or 4L (chain K) (COG0713; EC 7.1.1.2): HZY79_10345 (QLP97704.1, 102 aa)
- NuoA, NADH:ubiquinone oxidoreductase subunit 3 (chain A) (COG0838; EC 7.1.1.2): HZY79_10285 (QLP98819.1, 122 aa)
- NuoJ, NADH:ubiquinone oxidoreductase subunit 6 (chain J) (COG0839; EC 7.1.1.2): HZY79_10340 (QLP97703.1, 198 aa)
- NuoN, NADH:ubiquinone oxidoreductase subunit 2 (chain N) (COG1007; EC 7.1.1.2): HZY79_10360 (QLP97706.1, 476 aa)
- NuoM, NADH:ubiquinone oxidoreductase subunit 4 (chain M) (COG1008; EC 7.1.1.2): HZY79_10355 (QLP97705.1, 503 aa)
- NuoG, NADH dehydrogenase/NADH:ubiquinone oxidoreductase 75 kD subunit (chain G) (COG1034; EC 7.1.1.2): HZY79_10325 (QLP97702.1, 686 aa)
- NuoI, Formate hydrogenlyase subunit 6/NADH:ubiquinone oxidoreductase 23 kD subunit (chain I) (COG1143; EC 7.1.1.2): HZY79_09490 (QLP97574.1, 593 aa), HZY79_12335 (QLP98002.1, 676 aa)
- NuoF, NADH:ubiquinone oxidoreductase, NADH-binding 51 kD subunit (chain F) (COG1894; EC 7.1.1.2): HZY79_10315 (QLP97700.1, 433 aa)
- NuoE, NADH:ubiquinone oxidoreductase 24 kD subunit (chain E) (COG1905; EC 7.1.1.2): HZY79_10310 (QLP97699.1, 413 aa)
- NDUFA12, NADH:ubiquinone oxidoreductase NDUFA12 subunit (Leigh syndrome) (COG3761): HZY79_12665 (QLP98865.1, 133 aa)
Not found in this genome: NuoB (COG0377), NuoC (COG0852), NuoH (COG1005), NuoL (COG1009)
